LPS core biosynthesis in Cognatishimia maritima

Class: Bacterial outer membrane biogenesis. Proteins placed by automatic annotation (unreviewed entries).

Member: lipid IVA 3-deoxy-D-manno-octulosonic acid transferase (EC 2.4.99.12). Genes: SAMN04488044_1435 (A0A1M5N6R4), SAMN04488044_2556 (A0A1M5T2M4)
  lipid IVA (E. coli) + CMP-3-deoxy-beta-D-manno-octulosonate = alpha-Kdo-(2->6)-lipid IVA (E. coli) + CMP + H(+) [RHEA:28066]
